# AGE-RAGE signaling pathway in diabetic complications - Leptonychotes weddellii (Weddell seal)
KEGG pathway lww04933
Organism: Leptonychotes weddellii (Weddell seal) (Eukaryotes > Animals > Mammals > Carnivora)
The steps and any description are KEGG's general ones. This genome's genes are matched to them by orthology.
Class: Human Diseases > Endocrine and metabolic disease

Interactions and regulation (reference wiring, genes placed by orthology):
- AGT activates AGTR1.
- AGTR1 indirectly activates TGFB2/TGFB3 and TGFB1.
- TGFB1 activates TGFBR2.
- TGFB2/TGFB3 activates TGFBR2.
- TGFBR1 phosphorylates SMAD2/SMAD3.
- SMAD2/SMAD3 activates SMAD4.
- Calcium cation activates PRKCB group (PRKCB, PRKCD, PRKCE, PRKCZ, 102730196 [PRKCD]).
- PRKCB group indirectly activates MAPK1/MAPK3, MAPK12 group (MAPK12, MAPK11, MAPK14, MAPK13) and MAPK10/MAPK8 by phosphorylation.
- PRKCB group indirectly activates NOX1/CYBB/NOX4.
- MAPK12 group indirectly activates JUN and RELA/NFKB1.
- MAPK12 group indirectly activates SMAD2/SMAD3 by phosphorylation.
- JUN induces expression of TGFB1, AGER, VEGFA group (VEGFA, VEGFB, VEGFC, VEGFD), SERPINE1, SELE, 102741238 [VCAM1], ICAM1, MMP2, IL1A/IL1B, IL6, CXCL8, TNF, F3, EDN1 and THBD.
- RELA/NFKB1 induces expression of AGER, VEGFA group, SERPINE1, SELE, 102741238 [VCAM1], ICAM1, MMP2, IL1A/IL1B, IL6, CXCL8, TNF, F3, EDN1 and THBD.
- MAPK1/MAPK3 indirectly activates JUN and RELA/NFKB1.
- MAPK1/MAPK3 indirectly activates SMAD2/SMAD3 by phosphorylation.
- MAPK10/MAPK8 indirectly activates JUN and RELA/NFKB1.
- [Protein]-N(epsilon)-(carboxymethyl)lysine/[Protein]-N(epsilon)-(carboxyethyl)lysine/[Protein]-pyrraline activates AGER.
- AGER activates NOX1/CYBB/NOX4 and DIAPH1.
- AGER indirectly activates PLCD3 group (PLCD3, PLCD1, PLCD4, PLCB1, PLCB2, PLCB3, PLCB4, PLCG1, PLCE1) and PIK3CB group (PIK3CB, PIK3CD, PIK3CA, PIK3R2, PIK3R3, PIK3R1).
- AGER activates JAK2 by phosphorylation.
- PLCD3 group activates Diacylglycerol and D-myo-Inositol 1,4,5-trisphosphate.
- Diacylglycerol activates PRKCB group.
- DIAPH1 indirectly activates RAC1/CDC42/102740357 [CDC42].
- RAC1/CDC42/102740357 [CDC42] indirectly activates MAPK10/MAPK8 and MAPK12 group.
- PIK3CB group indirectly activates AKT3/AKT2/AKT1 and CASP3.
- AKT3/AKT2/AKT1 indirectly activates RELA/NFKB1.
- JAK2 activates STAT3, STAT1/STAT3 and 102749241 [STAT5A]/102749665 [STAT5B] by phosphorylation.
- STAT3 induces expression of PIM1.
- 102749241 [STAT5A]/102749665 [STAT5B] induces expression of CCND1.
- STAT1/STAT3 induces expression of COL1A2/COL1A1.
- HRAS group (HRAS, KRAS, NRAS, 115936553 [HRAS]) indirectly activates MAPK1/MAPK3 and MAPK12 group.
- N-Acylsphingosine indirectly activates MAPK10/MAPK8 and MAPK12 group.
- MAPK12 group indirectly activates FOXO1 and BAX.
- MAPK12 group indirectly inhibits BCL2.
- BAX indirectly activates CASP3.
- BCL2 indirectly activates CASP3.
- MAPK10/MAPK8 indirectly activates FOXO1 and BAX.
- MAPK10/MAPK8 indirectly inhibits BCL2.
- NOS3/102741156 [NOS3] indirectly activates MAPK12 group and MAPK10/MAPK8.
- AGER indirectly activates PRKCB.
- PRKCB indirectly activates MAPK10/MAPK8.
- MAPK10/MAPK8 indirectly activates EGR1.

Genes:
- PIK3CB (102738988): phosphatidylinositol 4,5-bisphosphate 3-kinase catalytic subunit beta isoform isoform X1 [K00922; EC 2.7.1.153]
- PIK3CD (102743753): phosphatidylinositol 4,5-bisphosphate 3-kinase catalytic subunit delta isoform isoform X4 [K00922; EC 2.7.1.153]
- PIK3CA (102749194): phosphatidylinositol 4,5-bisphosphate 3-kinase catalytic subunit alpha isoform [K00922; EC 2.7.1.153]
- PLCG1 (102727444): 1-phosphatidylinositol 4,5-bisphosphate phosphodiesterase gamma-1 [K01116; EC 3.1.4.11]
- MMP2 (102726609): 72 kDa type IV collagenase [K01398; EC 3.4.24.24]
- CDK4 (102746891): cyclin-dependent kinase 4 isoform X1 [K02089; EC 2.7.11.22]
- BAX (102729504): apoptosis regulator BAX-like isoform X1 [K02159]
- BCL2 (102744561): apoptosis regulator Bcl-2 [K02161]
- CASP3 (102735000): caspase-3 isoform X1 [K02187; EC 3.4.22.56]
- NFKB1 (102732435): nuclear factor NF-kappa-B p105 subunit-like [K02580]
- PIK3R2 (102726443): phosphatidylinositol 3-kinase regulatory subunit beta [K02649]
- PIK3R3 (102728383): phosphoinositide-3-kinase regulatory subunit alpha/beta/delta [K02649]
- PIK3R1 (102751021): phosphatidylinositol 3-kinase regulatory subunit alpha isoform X1 [K02649]
- HRAS (102735541): GTPase HRas [K02833]
- 115936553: GTPase HRas [K02833]
- TNF (102743506): tumor necrosis factor [K03156]
- F3 (102728021): tissue factor [K03901]
- THBD (102748874): thrombomodulin [K03907]
- SERPINE1 (102736969): plasminogen activator inhibitor 1 [K03982]
- AGTR1 (102733129): type-1 angiotensin II receptor [K04166]
- MAPK1 (102727849): mitogen-activated protein kinase 1 [K04371; EC 2.7.11.24]
- MAPK3 (102730012): mitogen-activated protein kinase 3 [K04371; EC 2.7.11.24]
- IL1A (102740423): interleukin-1 alpha isoform X1 [K04383]
- TGFBR2 (102740086): TGF-beta receptor type-2 [K04388; EC 2.7.11.30]
- RAC1 (102733229): ras-related C3 botulinum toxin substrate 1 [K04392]
- 102740357: cell division control protein 42 homolog [K04393]
- CDC42 (102749299): cell division control protein 42 homolog [K04393]
- MAPK10 (102733548): mitogen-activated protein kinase 10 isoform X1 [K04440; EC 2.7.11.24]
- MAPK8 (102739504): mitogen-activated protein kinase 8 isoform X1 [K04440; EC 2.7.11.24]
- MAPK12 (102725695): mitogen-activated protein kinase 12 [K04441; EC 2.7.11.24]
- MAPK11 (102738377): mitogen-activated protein kinase 11 [K04441; EC 2.7.11.24]
- MAPK14 (102746987): mitogen-activated protein kinase 14 isoform X1 [K04441; EC 2.7.11.24]
- MAPK13 (115942902): mitogen-activated protein kinase 13 [K04441; EC 2.7.11.24]
- JAK2 (102745262): tyrosine-protein kinase JAK2 isoform X1 [K04447; EC 2.7.10.2]
- JUN (102727222): transcription factor AP-1 [K04448]
- AKT3 (102734291): RAC-gamma serine/threonine-protein kinase isoform X1 [K04456; EC 2.7.11.1]
- AKT2 (102747309): RAC-beta serine/threonine-protein kinase isoform X1 [K04456; EC 2.7.11.1]
- AKT1 (102749871): RAC-alpha serine/threonine-protein kinase isoform X2 [K04456; EC 2.7.11.1]
- SMAD2 (102730764): mothers against decapentaplegic homolog 2 [K04500]
- SMAD4 (102738394): mothers against decapentaplegic homolog 4 [K04501]
- CCND1 (102747216): G1/S-specific cyclin-D1 [K04503]
- IL1B (102739919): interleukin-1 beta [K04519]
- TGFBR1 (102741398): TGF-beta receptor type-1-like [K04674; EC 2.7.11.30]
- STAT3 (102748936): signal transducer and activator of transcription 3 [K04692]
- PIM1 (102727607): serine/threonine-protein kinase pim-1 [K04702; EC 2.7.11.1]
- RELA (102739707): transcription factor p65 [K04735]
- IL6 (102745902): interleukin-6 isoform X1 [K05405]
- VEGFA (102740057): vascular endothelial growth factor A isoform X1 [K05448]
- VEGFC (102745986): vascular endothelial growth factor C isoform X1 [K05449]
- VEGFD (102746991): vascular endothelial growth factor D [K05449]
- FN1 (102730856): fibronectin isoform X1 [K05717]
- DIAPH1 (102726766): diaphanous 1 [K05740]
- PLCD3 (102733379): 1-phosphatidylinositol 4,5-bisphosphate phosphodiesterase delta-3 isoform X1 [K05857; EC 3.1.4.11]
- PLCD1 (102738258): 1-phosphatidylinositol 4,5-bisphosphate phosphodiesterase delta-1 [K05857; EC 3.1.4.11]
- PLCD4 (102750588): 1-phosphatidylinositol 4,5-bisphosphate phosphodiesterase delta-4 [K05857; EC 3.1.4.11]
- PLCB1 (102736489): 1-phosphatidylinositol 4,5-bisphosphate phosphodiesterase beta-1 [K05858; EC 3.1.4.11]
- PLCB2 (102739019): 1-phosphatidylinositol 4,5-bisphosphate phosphodiesterase beta-2 isoform X1 [K05858; EC 3.1.4.11]
- PLCB3 (102750198): 1-phosphatidylinositol 4,5-bisphosphate phosphodiesterase beta-3 [K05858; EC 3.1.4.11]
- PLCB4 (102751213): 1-phosphatidylinositol 4,5-bisphosphate phosphodiesterase beta-4 [K05858; EC 3.1.4.11]
- PLCE1 (102739383): 1-phosphatidylinositol 4,5-bisphosphate phosphodiesterase epsilon-1 isoform X1 [K05860; EC 3.1.4.11]
- 102730196: protein kinase C delta type [K06068; EC 2.7.11.13]
- PRKCD (102751076): protein kinase C delta type [K06068; EC 2.7.11.13]
- COL1A2 (102736133): collagen alpha-2(I) chain [K06236]
- COL1A1 (102742903): collagen alpha-1(I) chain [K06236]
- COL4A5 (102725730): collagen alpha-5(IV) chain isoform X1 [K06237]
- COL4A2 (102728910): collagen alpha-2(IV) chain-like [K06237]
- 102729200: collagen alpha-1(IV) chain [K06237]
- COL4A3 (102736595): collagen alpha-3(IV) chain [K06237]
- COL4A4 (102736912): collagen alpha-4(IV) chain [K06237]
- COL4A6 (102748819): collagen alpha-6(IV) chain [K06237]
- ICAM1 (102747999): intercellular adhesion molecule 1 isoform X1 [K06490]
- SELE (102728445): E-selectin isoform X1 [K06494]
- 102741238: vascular cell adhesion protein 1 [K06527]
- CDKN1B (102749650): cyclin-dependent kinase inhibitor 1B [K06624]
- FOXO1 (102738964): forkhead box protein O1 [K07201]
- KRAS (102727145): GTPase KRas [K07827]
- NRAS (102746431): GTPase NRas [K07828]
- NOX1 (102729564): NADPH oxidase 1 [K08008]
- EGR1 (102748067): early growth response protein 1 [K09203]
- AGT (102742950): angiotensinogen [K09821]
- CXCL8 (102737756): interleukin-8 [K10030]
- STAT1 (102731818): signal transducer and activator of transcription 1-alpha/beta [K11220]
- 102749241: signal transducer and activator of transcription 5A [K11223]
- 102749665: signal transducer and activator of transcription 5B [K11224]
- NOS3 (102740880): nitric oxide synthase, endothelial [K13242; EC 1.14.13.39]
- 102741156: nitric oxide synthase, endothelial-like [K13242; EC 1.14.13.39]
- TGFB1 (102747528): transforming growth factor beta-1 proprotein [K13375]
- TGFB2 (102727105): transforming growth factor beta-2 proprotein isoform X1 [K13376]
- TGFB3 (102738835): transforming growth factor beta-3 proprotein isoform X1 [K13377]
- EDN1 (102730126): endothelin-1 [K16366]
- VEGFB (102749006): vascular endothelial growth factor B isoform X2 [K16858]
- PRKCE (102749878): protein kinase C epsilon type [K18050; EC 2.7.11.13]
- PRKCZ (102747056): protein kinase C zeta type isoform X1 [K18952; EC 2.7.11.13]
- PRKCB (102732903): protein kinase C beta type [K19662; EC 2.7.11.13]
- COL3A1 (102737222): collagen alpha-1(III) chain [K19720]
- AGER (102737983): receptor for advanced glycosylation end products [K19722]
- CYBB (102730373): cytochrome b-245 heavy chain [K21421; EC 1.-.-.-]
- NOX4 (102742131): NADPH oxidase 4 [K21423; EC 1.6.3.-]
- SMAD3 (102730318): mothers against decapentaplegic homolog 3 [K23605]
